MapMan bin: Protein modification > phosphorylation > TKL protein kinase superfamily > LRR-VIII protein kinase families > protein kinase (LRR-VIII-1)
Species: Acer truncatum
Database: MapMan bin assignment (PLAZA 5.0)
Identifier: 18.4.1.8.1
Parent bin: Protein modification > phosphorylation > TKL protein kinase superfamily > LRR-VIII protein kinase families

Genes assigned to this bin (9):
Atru.chr6.126, Atru.chr6.1662, Atru.chr6.192, Atru.chr6.48, Atru.chr6.58, Atru.chr6.63, Atru.chr8.1248, Atru.chr8.70, Atru.chr8.72
